Organism: Pan paniscus
Source: Rat Genome Database Pathway Ontology annotations
Evidence codes: ISO sequence orthology

Genes annotated directly (11):
- CPOX (coproporphyrinogen oxidase): ISO PMID:16839620
- FECH (ferrochelatase): ISO PMID:16839620
- HMBS (hydroxymethylbilane synthase): ISO PMID:16839620; ISO PMID:1781034
- UROS (uroporphyrinogen III synthase): ISO PMID:16839620; ISO PMID:3327431
- PPOX (protoporphyrinogen oxidase): ISO PMID:16839620; ISO PMID:3663105
- SLC25A38 (solute carrier family 25 member 38): ISO PMID:26785297
- TSPO (translocator protein): ISO PMID:26785297
- ALAS1 (5'-aminolevulinate synthase 1): ISO PMID:16125296; ISO PMID:16839620
- ALAS2 (5'-aminolevulinate synthase 2): ISO PMID:16839620
- UROD (uroporphyrinogen decarboxylase): ISO PMID:10416273; ISO PMID:16839620
- ALAD (aminolevulinate dehydratase): ISO PMID:16839620

Pathway: heme biosynthetic pathway
Those metabolic reactions involved in the biosynthesis of heme - an iron-containing compound where the iron is complexed within a porphyrin heterocyclic ring. There are several kinds of heme depending on the composition of their side chain. Heme serves as a prosthetic group for several classes of proteins that include hemoglobin and myoglobin, cytochromes, peroxidases, catalases and others.
Identifier: PW:0000218
Parent terms: is a heme metabolic pathway; is a iron utilization pathway
